UMP biosynthesis via de novo pathway in Corynebacterium variabile

Class: Pyrimidine metabolism. Proteins placed by automatic annotation (unreviewed entries).

Sub-pathway: (S)-dihydroorotate from bicarbonate
Step 1 of 3: carbamoyl-phosphate synthase (glutamine-hydrolyzing) (EC 6.3.5.5); glutaminase (EC 3.5.1.2). Genes: carA (CVAR292_01851, A0A0X2NM28)
  hydrogencarbonate + L-glutamine + 2 ATP + H2O = carbamoyl phosphate + L-glutamate + 2 ADP + phosphate + 2 H(+) [RHEA:18633]
  L-glutamine + H2O = L-glutamate + NH4(+) [RHEA:15889]
Step 1 of 3: carbamoyl-phosphate synthase (glutamine-hydrolyzing) (EC 6.3.5.5); carbamoyl-phosphate synthase (ammonia) (EC 6.3.4.16). Genes: carB (CVAR292_01852, A0A0X2NLY9)
  hydrogencarbonate + L-glutamine + 2 ATP + H2O = carbamoyl phosphate + L-glutamate + 2 ADP + phosphate + 2 H(+) [RHEA:18633]
  hydrogencarbonate + NH4(+) + 2 ATP = carbamoyl phosphate + 2 ADP + phosphate + 2 H(+) [RHEA:18029]
Step 2 of 3: aspartate carbamoyltransferase (EC 2.1.3.2). Genes: pyrB (CVAR292_01849, A0A0X2NM03)
  carbamoyl phosphate + L-aspartate = N-carbamoyl-L-aspartate + phosphate + H(+) [RHEA:20013]
Step 3 of 3: dihydroorotase (EC 3.5.2.3). Genes: pyrC (CVAR292_01850, A0A0X2NLZ9)
  (S)-dihydroorotate + H2O = N-carbamoyl-L-aspartate + H(+) [RHEA:24296]

Sub-pathway: orotate from (S)-dihydroorotate (quinone route)
Step 1 of 1: dihydroorotate dehydrogenase (quinone) (EC 1.3.5.2). Genes: pyrD (CVAR292_01912, A0A0X2NM83)
  (S)-dihydroorotate + a quinone = orotate + a quinol [RHEA:30187]

Sub-pathway: UMP from orotate
Step 1 of 2: orotate phosphoribosyltransferase (EC 2.4.2.10). Genes: pyrE (CVAR292_02083, A0A0X2NMP2)
  orotidine 5'-phosphate + diphosphate = orotate + 5-phospho-alpha-D-ribose 1-diphosphate [RHEA:10380]
Step 2 of 2: orotidine-5'-phosphate decarboxylase (EC 4.1.1.23). Genes: pyrF (CVAR292_01853, A0A0X2NP06)
  orotidine 5'-phosphate + H(+) = UMP + CO2 [RHEA:11596]
